A KEGG organism pathway
Organism: Trichinella spiralis (Eukaryotes > Animals > other Ecdysozoa > Nematodes)
Genes are placed on KEGG's reference pathway by orthology. The organism may not use every step.

## Reaction sequence 1
1) Pyruvate + Thiamin diphosphate => 2-(alpha-Hydroxyethyl)thiamine diphosphate. Pyruvate + Thiamin diphosphate <=> 2-(alpha-Hydroxyethyl)thiamine diphosphate + CO2 (R00014, EC 1.2.4.1). Catalysed by pyruvate dehydrogenase E1 component subunit alpha: Tsp_08772, Tsp_08643; pyruvate dehydrogenase E1 component subunit beta: Tsp_03114.
2) 2-(alpha-Hydroxyethyl)thiamine diphosphate + Enzyme N6-(lipoyl)lysine <=> [Dihydrolipoyllysine-residue acetyltransferase] S-acetyldihydrolipoyllysine + Thiamin diphosphate (R03270, EC 1.2.4.1). Catalysed by pyruvate dehydrogenase E1 component subunit alpha: Tsp_08772, Tsp_08643; pyruvate dehydrogenase E1 component subunit beta: Tsp_03114.
3) [Dihydrolipoyllysine-residue acetyltransferase] S-acetyldihydrolipoyllysine => Acetyl-CoA + Enzyme N6-(dihydrolipoyl)lysine. Acetyl-CoA + Enzyme N6-(dihydrolipoyl)lysine <=> CoA + [Dihydrolipoyllysine-residue acetyltransferase] S-acetyldihydrolipoyllysine (R02569, EC 2.3.1.12). Catalysed by pyruvate dehydrogenase E2 component (dihydrolipoyllysine-residue acetyltransferase): Tsp_08473.
- Alternative to steps 1-3: Pyruvate => Acetyl-CoA. Pyruvate + CoA + NAD+ <=> Acetyl-CoA + CO2 + NADH + H+ (R00209, EC 1.2.1.104). Catalysed by pyruvate dehydrogenase E1 component subunit alpha: Tsp_08772, Tsp_08643; pyruvate dehydrogenase E1 component subunit beta: Tsp_03114; dihydrolipoyl dehydrogenase: Tsp_03154; pyruvate dehydrogenase E2 component (dihydrolipoyllysine-residue acetyltransferase): Tsp_08473.
4) Enzyme N6-(dihydrolipoyl)lysine <=> Enzyme N6-(lipoyl)lysine. Enzyme N6-(dihydrolipoyl)lysine + NAD+ <=> Enzyme N6-(lipoyl)lysine + NADH + H+ (R07618, EC 1.8.1.4). Catalysed by dihydrolipoyl dehydrogenase: Tsp_03154.

## Reaction sequence 2
1) Glycine + Lipoylprotein <=> [Protein]-S8-aminomethyldihydrolipoyllysine + CO2 (R03425, EC 1.4.4.2). Catalysed by glycine cleavage system P protein (glycine dehydrogenase): Tsp_08034.
2) [Protein]-S8-aminomethyldihydrolipoyllysine + Tetrahydrofolate <=> Dihydrolipoylprotein + 5,10-Methylenetetrahydrofolate + Ammonia (R04125, EC 2.1.2.10). Catalysed by glycine cleavage system T protein (aminomethyltransferase): Tsp_07632, Tsp_07633.
3) Dihydrolipoylprotein <=> Lipoylprotein. Dihydrolipoylprotein + NAD+ <=> Lipoylprotein + NADH + H+ (R03815, EC 1.8.1.4). Catalysed by dihydrolipoyl dehydrogenase: Tsp_03154.
4) From the substrate of step 2: Glycine + Tetrahydrofolate => Ammonia + 5,10-Methylenetetrahydrofolate. Glycine + Tetrahydrofolate + NAD+ <=> 5,10-Methylenetetrahydrofolate + Ammonia + CO2 + NADH + H+ (R01221, EC 1.4.1.27). Catalysed by glycine cleavage system P protein (glycine dehydrogenase): Tsp_08034; dihydrolipoyl dehydrogenase: Tsp_03154; glycine cleavage system T protein (aminomethyltransferase): Tsp_07632, Tsp_07633; glycine cleavage system H protein: Tsp_06049.

## Reaction sequence 3
1) Octanoyl-[acp] => [Glycine cleavage system H]-N6-octanoyl-L-lysine. Octanoyl-[acp] + Glycine cleavage system H <=> [Glycine cleavage system H]-N6-octanoyl-L-lysine + Acyl-carrier protein (R12428, EC 2.3.1.181). Catalysed by lipoyl(octanoyl) transferase 2: Tsp_02484.
2) [Glycine cleavage system H]-N6-octanoyl-L-lysine => Dihydrolipoylprotein. [Glycine cleavage system H]-N6-octanoyl-L-lysine + [Fe-S] cluster scaffold protein carrying a [4Fe-4S]2+ cluster + 2 S-Adenosyl-L-methionine + 2 Reduced [2Fe-2S] ferredoxin + 8 H+ <=> Dihydrolipoylprotein + [Fe-S] cluster scaffold protein + 2 Hydrogen sulfide + 4 Fe2+ + 2 L-Methionine + 2 5'-Deoxyadenosine + 2 Oxidized [2Fe-2S] ferredoxin (R12424, EC 2.8.1.8). Catalysed by lipoyl synthase: Tsp_01534.
3) Dihydrolipoylprotein => Enzyme N6-(dihydrolipoyl)lysine. Dihydrolipoylprotein + Lipoyl-carrier protein E2 <=> Glycine cleavage system H + Enzyme N6-(dihydrolipoyl)lysine (R12432, EC 2.3.1.204). Catalysed by lipoyltransferase 1: Tsp_07794.

## Reaction sequence 4
1) Octanoyl-[acp] => [Lipoyl-carrier protein E2]-N6-octanoyl-L-lysine. Octanoyl-[acp] + Lipoyl-carrier protein E2 <=> [Lipoyl-carrier protein E2]-N6-octanoyl-L-lysine + Acyl-carrier protein (R12427, EC 2.3.1.181). Catalysed by lipoyltransferase 1: Tsp_07794.
2) [Lipoyl-carrier protein E2]-N6-octanoyl-L-lysine => Enzyme N6-(dihydrolipoyl)lysine. [Lipoyl-carrier protein E2]-N6-octanoyl-L-lysine + [Fe-S] cluster scaffold protein carrying a [4Fe-4S]2+ cluster + 2 S-Adenosyl-L-methionine + 2 Reduced [2Fe-2S] ferredoxin + 8 H+ <=> Enzyme N6-(dihydrolipoyl)lysine + [Fe-S] cluster scaffold protein + 2 Hydrogen sulfide + 4 Fe2+ + 2 L-Methionine + 2 5'-Deoxyadenosine + 2 Oxidized [2Fe-2S] ferredoxin (R12423, EC 2.8.1.8). Catalysed by lipoyl synthase: Tsp_01534.
3) From the substrate of step 1: Octanoyl-[acp] => [Glycine cleavage system H]-N6-octanoyl-L-lysine. Reaction R12428 (Tsp_02484), as in step 1 of reaction sequence 3.
4) [Glycine cleavage system H]-N6-octanoyl-L-lysine => Dihydrolipoylprotein. Reaction R12424 (Tsp_01534), as in step 2 of reaction sequence 3.

## Further reactions
- Links Enzyme N6-(dihydrolipoyl)lysine + 2-Methylpropanoyl-CoA and [Dihydrolipoyllysine-residue (2-methylpropanoyl)transferase] S-(2-methylpropanoyl)dihydrolipoyllysine. 2-Methylpropanoyl-CoA + Enzyme N6-(dihydrolipoyl)lysine <=> CoA + [Dihydrolipoyllysine-residue (2-methylpropanoyl)transferase] S-(2-methylpropanoyl)dihydrolipoyllysine (R02662, EC 2.3.1.168). Catalysed by 2-oxoisovalerate dehydrogenase E2 component (dihydrolipoyl transacylase): Tsp_10193.
- Links Enzyme N6-(dihydrolipoyl)lysine + (S)-2-Methylbutanoyl-CoA and [Dihydrolipoyllysine-residue (2-methylpropanoyl)transferase] S-(2-methylbutanoyl)dihydrolipoyllysine. (S)-2-Methylbutanoyl-CoA + Enzyme N6-(dihydrolipoyl)lysine <=> CoA + [Dihydrolipoyllysine-residue (2-methylpropanoyl)transferase] S-(2-methylbutanoyl)dihydrolipoyllysine (R03174, EC 2.3.1.168). Catalysed by 2-oxoisovalerate dehydrogenase E2 component (dihydrolipoyl transacylase): Tsp_10193.
- Links Enzyme N6-(dihydrolipoyl)lysine + 3-Methylbutanoyl-CoA and [Dihydrolipoyllysine-residue (2-methylpropanoyl)transferase] S-(3-methylbutanoyl)dihydrolipoyllysine. 3-Methylbutanoyl-CoA + Enzyme N6-(dihydrolipoyl)lysine <=> CoA + [Dihydrolipoyllysine-residue (2-methylpropanoyl)transferase] S-(3-methylbutanoyl)dihydrolipoyllysine (R04097, EC 2.3.1.168). Catalysed by 2-oxoisovalerate dehydrogenase E2 component (dihydrolipoyl transacylase): Tsp_10193.
- 2-Oxoglutarate + Thiamin diphosphate => 3-Carboxy-1-hydroxypropyl-ThPP. 2-Oxoglutarate + Thiamin diphosphate <=> 3-Carboxy-1-hydroxypropyl-ThPP + CO2 (R00621, EC 1.2.4.2). Catalysed by 2-oxoglutarate dehydrogenase E1 component: Tsp_07708.
- 3-Carboxy-1-hydroxypropyl-ThPP + Enzyme N6-(lipoyl)lysine <=> [Dihydrolipoyllysine-residue succinyltransferase] S-succinyldihydrolipoyllysine + Thiamin diphosphate (R03316, EC 1.2.4.2). Catalysed by 2-oxoglutarate dehydrogenase E1 component: Tsp_07708.
- Links Thiamin diphosphate + 3-Methyl-2-oxobutanoic acid and 2-Methyl-1-hydroxypropyl-ThPP. 3-Methyl-2-oxobutanoic acid + Thiamin diphosphate <=> 2-Methyl-1-hydroxypropyl-ThPP + CO2 (R07599, EC 1.2.4.4). Catalysed by 2-oxoisovalerate dehydrogenase E1 component subunit beta: Tsp_11960.
- Links 2-Methyl-1-hydroxypropyl-ThPP + Enzyme N6-(lipoyl)lysine and Thiamin diphosphate + [Dihydrolipoyllysine-residue (2-methylpropanoyl)transferase] S-(2-methylpropanoyl)dihydrolipoyllysine. 2-Methyl-1-hydroxypropyl-ThPP + Enzyme N6-(lipoyl)lysine <=> [Dihydrolipoyllysine-residue (2-methylpropanoyl)transferase] S-(2-methylpropanoyl)dihydrolipoyllysine + Thiamin diphosphate (R07600, EC 1.2.4.4). Catalysed by 2-oxoisovalerate dehydrogenase E1 component subunit beta: Tsp_11960.
- Links Thiamin diphosphate + 4-Methyl-2-oxopentanoate and 3-Methyl-1-hydroxybutyl-ThPP. 4-Methyl-2-oxopentanoate + Thiamin diphosphate <=> 3-Methyl-1-hydroxybutyl-ThPP + CO2 (R07601, EC 1.2.4.4). Catalysed by 2-oxoisovalerate dehydrogenase E1 component subunit beta: Tsp_11960.
- Links 3-Methyl-1-hydroxybutyl-ThPP + Enzyme N6-(lipoyl)lysine and Thiamin diphosphate + [Dihydrolipoyllysine-residue (2-methylpropanoyl)transferase] S-(3-methylbutanoyl)dihydrolipoyllysine. 3-Methyl-1-hydroxybutyl-ThPP + Enzyme N6-(lipoyl)lysine <=> [Dihydrolipoyllysine-residue (2-methylpropanoyl)transferase] S-(3-methylbutanoyl)dihydrolipoyllysine + Thiamin diphosphate (R07602, EC 1.2.4.4). Catalysed by 2-oxoisovalerate dehydrogenase E1 component subunit beta: Tsp_11960.
- Links Thiamin diphosphate + (S)-3-Methyl-2-oxopentanoic acid and 2-Methyl-1-hydroxybutyl-ThPP. (S)-3-Methyl-2-oxopentanoic acid + Thiamin diphosphate <=> 2-Methyl-1-hydroxybutyl-ThPP + CO2 (R07603, EC 1.2.4.4). Catalysed by 2-oxoisovalerate dehydrogenase E1 component subunit beta: Tsp_11960.
- Links 2-Methyl-1-hydroxybutyl-ThPP + Enzyme N6-(lipoyl)lysine and Thiamin diphosphate + [Dihydrolipoyllysine-residue (2-methylpropanoyl)transferase] S-(2-methylbutanoyl)dihydrolipoyllysine. 2-Methyl-1-hydroxybutyl-ThPP + Enzyme N6-(lipoyl)lysine <=> [Dihydrolipoyllysine-residue (2-methylpropanoyl)transferase] S-(2-methylbutanoyl)dihydrolipoyllysine + Thiamin diphosphate (R07604, EC 1.2.4.4). Catalysed by 2-oxoisovalerate dehydrogenase E1 component subunit beta: Tsp_11960.
- [Dihydrolipoyllysine-residue succinyltransferase] S-glutaryldihydrolipoyllysine => Enzyme N6-(dihydrolipoyl)lysine + Glutaryl-CoA. Glutaryl-CoA + Enzyme N6-(dihydrolipoyl)lysine <=> CoA + [Dihydrolipoyllysine-residue succinyltransferase] S-glutaryldihydrolipoyllysine (R02571, EC 2.3.1.61). Catalysed by 2-oxoglutarate dehydrogenase E2 component (dihydrolipoamide succinyltransferase): Tsp_06701.
- [Dihydrolipoyllysine-residue succinyltransferase] S-succinyldihydrolipoyllysine => Succinyl-CoA + Enzyme N6-(dihydrolipoyl)lysine. Succinyl-CoA + Enzyme N6-(dihydrolipoyl)lysine <=> CoA + [Dihydrolipoyllysine-residue succinyltransferase] S-succinyldihydrolipoyllysine (R02570, EC 2.3.1.61). Catalysed by 2-oxoglutarate dehydrogenase E2 component (dihydrolipoamide succinyltransferase): Tsp_06701.
- Lipoyl-AMP => Enzyme N6-(lipoyl)lysine. Lipoyl-AMP + Lipoyl-carrier protein E2 <=> Enzyme N6-(lipoyl)lysine + AMP (R12450). Catalysed by lipoyltransferase 1: Tsp_07794.

The pathway described above: Lipoic acid metabolism - Trichinella spiralis
KEGG pathway tsp00785
Class: Metabolism > Metabolism of cofactors and vitamins

## Modules complete in this genome
- Glycine cleavage system (M00621)
- Pyruvate oxidation, pyruvate => acetyl-CoA (M00307)
- Lipoic acid biosynthesis, eukaryotes, octanoyl-ACP => dihydrolipoyl-H (M00882)
- Lipoic acid biosynthesis, animals and bacteria, octanoyl-ACP => dihydrolipoyl-H => dihydrolipoyl-E2 (M00883)
